MapMan bin: RNA processing > messenger ribonucleoparticle (mRNP) export > TREX/THO mRNP trafficking complex > mRNA export adaptor activities
Species: Glycine max
Database: MapMan bin assignment (PLAZA 5.0)
Identifier: 16.10.1.2
Parent bin: RNA processing > messenger ribonucleoparticle (mRNP) export > TREX/THO mRNP trafficking complex
Child terms with annotated genes: RNA processing > messenger ribonucleoparticle (mRNP) export > TREX/THO mRNP trafficking complex > mRNA export adaptor activities > mRNA-binding adaptor (ALY/Tho4) (7); RNA processing > messenger ribonucleoparticle (mRNP) export > TREX/THO mRNP trafficking complex > mRNA export adaptor activities > UAP56-associated factor (UIEF) (2)

RNA processing > messenger ribonucleoparticle (mRNP) export > TREX/THO mRNP trafficking complex > mRNA export adaptor activities > mRNA-binding adaptor (ALY/Tho4) (7):
- Glyma.18G288400
- LOC100775827 (THO complex subunit 4A)
- LOC100783362 (THO complex subunit 4A)
- LOC100785926 (THO complex subunit 4B)
- LOC100801491 (THO complex subunit 4D)
- LOC100817317 (THO complex subunit 4A)
- LOC100820344 (THO complex subunit 4D)

RNA processing > messenger ribonucleoparticle (mRNP) export > TREX/THO mRNP trafficking complex > mRNA export adaptor activities > UAP56-associated factor (UIEF) (2):
LOC100815497 LOC102659628
